# Lysine degradation - Microchaete diplosiphon
KEGG pathway mdp00310
Organism: Microchaete diplosiphon (Prokaryotes > Bacteria > Cyanobacteriota > Microchaete)
The steps and any description are KEGG's general ones. This genome's genes are matched to them by orthology.
Only part of this genome's gene assignments is listed here.
Class: Metabolism > Amino acid metabolism

Reactions:
- 5-Oxopentanoate <=> Glutarate. 5-Oxopentanoate + NAD+ + H2O <=> Glutarate + NADH + H+ (R02401, EC 1.2.1.20). Catalysed by succinate-semialdehyde dehydrogenase / glutarate-semialdehyde dehydrogenase: NIES3275_47190.
- (S)-2-Hydroxyglutarate => 2-Oxoglutarate. (S)-2-Hydroxyglutarate + Quinone <=> 2-Oxoglutarate + Hydroquinone (R12217, EC 1.1.5.13). Catalysed by (S)-2-hydroxyglutarate dehydrogenase: NIES3275_43540.
- Enzyme N6-(dihydrolipoyl)lysine => Enzyme N6-(lipoyl)lysine. Enzyme N6-(dihydrolipoyl)lysine + NAD+ <=> Enzyme N6-(lipoyl)lysine + NADH + H+ (R07618, EC 1.8.1.4). Catalysed by dihydrolipoyl dehydrogenase: NIES3275_41250.
- 4-Trimethylammoniobutanal => 4-Trimethylammoniobutanoate. 4-Trimethylammoniobutanal + NAD+ + H2O <=> 4-Trimethylammoniobutanoate + NADH + H+ (R03283, EC 1.2.1.3). Catalysed by aldehyde dehydrogenase (NAD+): NIES3275_29570.
